CTP biosynthesis via de novo pathway in Lapidilactobacillus dextrinicus DSM 20335

Class: Pyrimidine metabolism. Proteins placed by automatic annotation (unreviewed entries).

Sub-pathway: UDP from UMP (UMPK route)
Step 1 of 1: UMP kinase (EC 2.7.4.22). Genes: pyrH (FC84_GL001547, A0A0R2BUE5)
  UMP + ATP = UDP + ADP [RHEA:24400]

Sub-pathway: CTP from UDP
Step 2 of 2: CTP synthase (glutamine hydrolyzing) (EC 6.3.4.2). Genes: pyrG (FC84_GL000475, A0A0R2BW54)
  UTP + L-glutamine + ATP + H2O = CTP + L-glutamate + ADP + phosphate + 2 H(+) [RHEA:26426]
  UTP + NH4(+) + ATP = CTP + ADP + phosphate + 2 H(+) [RHEA:16597]
  L-glutamine + H2O = L-glutamate + NH4(+) [RHEA:15889]
